Organism: Mycolicibacterium parafortuitum. Proteins placed by automatic annotation (unreviewed entries).

Sub-pathway: FMN from riboflavin (ATP route)
Step 1 of 1: riboflavin kinase (EC 2.7.1.26); FAD synthase (EC 2.7.7.2). Genes: MPP7335_03177 (A0A375YJW4)
  riboflavin + ATP = FMN + ADP + H(+) [RHEA:14357]
  FMN + ATP + H(+) = FAD + diphosphate [RHEA:17237]

Pathway: FMN biosynthesis (cofactor biosynthesis) in Mycolicibacterium parafortuitum.
